Hydrogen sulfide biosynthesis in Leucothrix arctica

Class: Sulfur metabolism. Proteins placed by automatic annotation (unreviewed entries).

Sub-pathway: sulfite from sulfate
Step 1 of 3: sulfate adenylyltransferase (EC 2.7.7.4). Genes: cysD (DKT75_02530, A0A317CJP0)
  sulfate + ATP + H(+) = adenosine 5'-phosphosulfate + diphosphate [RHEA:18133]
Step 1 of 3: sulfate adenylyltransferase (EC 2.7.7.4); adenylyl-sulfate kinase (EC 2.7.1.25). Genes: cysN (DKT75_02525, A0A317CJF2)
  sulfate + ATP + H(+) = adenosine 5'-phosphosulfate + diphosphate [RHEA:18133]
  adenosine 5'-phosphosulfate + ATP = 3'-phosphoadenylyl sulfate + ADP + H(+) [RHEA:24152]
Step 3 of 3: phosphoadenylyl-sulfate reductase (thioredoxin) (EC 1.8.4.8). Genes: cysH (DKT75_10460, A0A317CDC6)
  [thioredoxin]-disulfide + sulfite + adenosine 3',5'-bisphosphate + 2 H(+) = [thioredoxin]-dithiol + 3'-phosphoadenylyl sulfate [RHEA:11724]

Sub-pathway: hydrogen sulfide from sulfite (NADPH route)
Step 1 of 1: assimilatory sulfite reductase (NADPH) (EC 1.8.1.2). Genes: DKT75_18460 (A0A317CC02)
  hydrogen sulfide + 3 NADP(+) + 3 H2O = sulfite + 3 NADPH + 4 H(+) [RHEA:13801]
